Pectin degradation in Bipolaris oryzae ATCC 44560

Class: Glycan metabolism. Proteins placed by automatic annotation (unreviewed entries).

Sub-pathway: 2-dehydro-3-deoxy-D-gluconate from pectin
Step 1 of 5: pectinesterase (EC 3.1.1.11). Genes: COCMIDRAFT_4038 (W6ZA84), COCMIDRAFT_33900 (W6ZM48)
  [(1->4)-alpha-D-galacturonosyl methyl ester](n) + n H2O = [(1->4)-alpha-D-galacturonosyl](n) + n methanol + n H(+) [RHEA:22380]

Not placed at a step:
Other members. Genes: COCMIDRAFT_30994 (W6Z8H0)
